TCA cycle in Jejubacter calystegiae KSNA2

Genome GCF_005671395.1 (Gammaproteobacteria); 15 of 16 orthologous groups present.

- GltA, Citrate synthase (COG0372; EC 2.3.3.16): FEM41_RS13405 (WP_138096446.1, 426 aa)
- AcnA, Aconitase A (COG1048; EC 4.2.1.3): FEM41_RS18920 (WP_138097733.1, 891 aa)
- AcnB, Aconitase B (COG1049; EC 4.2.1.3): FEM41_RS09660 (WP_138095774.1, 865 aa)
- Icd, Isocitrate dehydrogenase (COG0538; EC 1.1.1.42): FEM41_RS15735 (WP_138097127.1, 416 aa)
- LeuB, Isocitrate dehydrogenase (COG0473; EC 1.1.1.42): FEM41_RS04725 (WP_138094892.1, 358 aa), FEM41_RS09435 (WP_138095733.1, 363 aa)
- SucA, 2-oxoglutarate dehydrogenase complex, dehydrogenase (E1) component (COG0567; EC 1.2.4.2): FEM41_RS13430 (WP_138096451.1, 937 aa)
- SucD, Succinyl-CoA synthetase, alpha subunit (COG0074; EC 6.2.1.5): FEM41_RS13445 (WP_138096454.1, 290 aa)
- SucC, Succinyl-CoA synthetase, beta subunit (COG0045; EC 6.2.1.5): FEM41_RS13440 (WP_138096453.1, 388 aa)
- SdhA, Succinate dehydrogenase, flavoprotein subunit (COG1053; EC 1.3.5.1): FEM41_RS07785 (WP_138095443.1, 596 aa), FEM41_RS08625 (WP_138095589.1, 926 aa), FEM41_RS13420 (WP_138096449.1, 588 aa), FEM41_RS17580 (WP_138097484.1, 468 aa), FEM41_RS24845 (WP_241666585.1, 84 aa)
- SdhB/FrdB, Succinate dehydrogenase, Fe-S protein subunit (COG0479; EC 1.3.5.1): FEM41_RS07780 (WP_138095442.1, 244 aa), FEM41_RS13425 (WP_138096450.1, 238 aa)
- TtdA, Fumarate hydratase class I, N-terminal domain (COG1951; EC 4.2.1.2): FEM41_RS08615 (WP_138095587.1, 549 aa), FEM41_RS16650 (WP_138097316.1, 548 aa)
- FumA, Fumarate hydratase class I, C-terminal domain (COG1838; EC 4.2.1.2): FEM41_RS08615 (WP_138095587.1, 549 aa), FEM41_RS16650 (WP_138097316.1, 548 aa)
- FumC, Fumarase hydratase, class II (COG0114; EC 4.2.1.2): FEM41_RS16655 (WP_138097317.1, 466 aa)
- Mdh, Malate dehydrogenase (COG0039; EC 1.1.1.37): FEM41_RS02990 (WP_138094310.1, 312 aa)
- AllD, Malate dehydrogenase (COG2055; EC 1.1.1.37): FEM41_RS12230 (WP_138096239.1, 361 aa), FEM41_RS12835 (WP_138096346.1, 335 aa), FEM41_RS13790 (WP_138096509.1, 338 aa)
Not found in this genome: IcdM (COG2838)
